Gut microbiome atlas model msp_0826: Chloroalkane and chloroalkene degradation
Organism: unclassified Anaeroplasmataceae (metagenomic species pangenome msp_0826)
3 reactions.
The model file names no subsystems; reactions are grouped by the subsystem or pathway that their identifiers have in BiGG, VMH, KEGG or MetaCyc, so a group may be only a fragment of its pathway.

1. rxn06926, EC 1.18.6.1
   H2O + ATP + H+ + Ethyne + Reducedferredoxin <-> ADP + Phosphate + Ethylene + Oxidizedferredoxin  (cytosol)

2. trans-3-Chloro-2-propene-1-ol:NAD+ oxidoreductase, EC 1.1.1.1
   NAD + trans-3-Chloro-2-propene-1-ol <-> NADH + H+ + 3-Chloroallyl aldehyde  (cytosol)

3. cis-3-Chloro-2-propene-1-ol:NAD+ oxidoreductase, EC 1.1.1.1
   NAD + cis-3-Chloro-2-propene-1-ol <-> NADH + H+ + cis-3-Chloroallyl aldehyde  (cytosol)